N-acetylmuramate degradation in Levilactobacillus hammesii DSM 16381

Class: Amino-sugar metabolism. Proteins placed by automatic annotation (unreviewed entries).

Member: N-acetylmuramic acid 6-phosphate etherase (EC 4.2.1.126). Genes: murQ (FD28_GL000316, A0A0R1UTF5)
  N-acetyl-D-muramate 6-phosphate + H2O = N-acetyl-D-glucosamine 6-phosphate + (R)-lactate [RHEA:26410]
